Protein homeostasis > ubiquitin-proteasome system > ubiquitin-fold protein conjugation > ubiquitin conjugation (ubiquitylation) > ubiquitin-fold protein (UBQ)
Manihot esculenta, MapMan bin assignment (MapMan store resource 540)

Identifier: 19.2.2.1.1
Parent bin: Protein homeostasis > ubiquitin-proteasome system > ubiquitin-fold protein conjugation > ubiquitin conjugation (ubiquitylation)

Genes assigned to this bin (8):
- manes.10g122600
- LOC110619528 (polyubiquitin)
- LOC110604415 (polyubiquitin)
- LOC110613784 (polyubiquitin)
- manes.10g122500
- LOC110604293 (polyubiquitin)
- LOC110626567 (polyubiquitin)
- manes.10g049100
